Pathway: Butanoate metabolism - Niveibacterium terrae
KEGG pathway ntb00650
Organism: Niveibacterium terrae (Prokaryotes > Bacteria > Betaproteobacteria > Niveibacterium)
Genes are placed on KEGG's reference pathway by orthology. The organism may not use every step.
Only part of this genome's gene assignments is listed here.
Class: Metabolism > Carbohydrate metabolism

Reactions
  Succinate <=> Fumarate. Quinone + Succinate <=> Hydroquinone + Fumarate (R02164, EC 1.3.5.1). Catalysed by succinate dehydrogenase flavoprotein subunit: frdA (ACHFB9_17060); succinate dehydrogenase subunit C: ACHFB9_17070; succinate dehydrogenase subunit D: frdD (ACHFB9_17075).
  Pyruvate => Acetyl-CoA. Acetyl-CoA + Formate <=> CoA + Pyruvate (R00212, EC 2.3.1.54). Catalysed by formate C-acetyltransferase: pflB (ACHFB9_13895).
  Pyruvate => (S)-2-Acetolactate. (S)-2-Acetolactate + CO2 <=> 2 Pyruvate (R00226, EC 2.2.1.6). Catalysed by acetolactate synthase I/III small subunit: ilvN (ACHFB9_07805), ilvN (ACHFB9_14825).
  Pyruvate => Acetyl-CoA. 2 Reduced ferredoxin + Acetyl-CoA + CO2 + 2 H+ <=> 2 Oxidized ferredoxin + Pyruvate + CoA (R01196, EC 1.2.7.1). Catalysed by pyruvate ferredoxin oxidoreductase alpha subunit: ACHFB9_02055.
  Butanal => Butanoyl-CoA. Butanal + CoA + NAD+ <=> Butanoyl-CoA + NADH + H+ (R01172, EC 1.2.1.10). Catalysed by acetaldehyde dehydrogenase / alcohol dehydrogenase: adhE (ACHFB9_14010).
  Glutaconyl-1-CoA => Crotonoyl-CoA. Glutaconyl-1-CoA <=> Crotonoyl-CoA + CO2 (R03028, EC 1.3.8.6, 7.2.4.5). Catalysed by carboxybiotin decarboxylase: ACHFB9_07905.
